C5-Branched dibasic acid metabolism - Candidatus Bipolaricaulis anaerobius
KEGG pathway bana00660
Organism: Candidatus Bipolaricaulis anaerobius (Prokaryotes > Bacteria > Bacteria incertae sedis > Bipolaricaulis)
Derived from the reference map by orthology, which does not show that the pathway is active here.
Class: Metabolism > Carbohydrate metabolism

## Reactions
(R)-2-Methylmalate <=> 2-Methylmaleate. (R)-2-Methylmalate <=> 2-Methylmaleate + H2O (R03896, EC 4.2.1.35). Catalysed by 3-isopropylmalate/(R)-2-methylmalate dehydratase large subunit: BARAN1_0874; 3-isopropylmalate/(R)-2-methylmalate dehydratase small subunit: lysU_leuD (BARAN1_0873).
2-Methylmaleate <=> D-erythro-3-Methylmalate. 2-Methylmaleate + H2O <=> D-erythro-3-Methylmalate (R03898, EC 4.2.1.35). Catalysed by 3-isopropylmalate/(R)-2-methylmalate dehydratase large subunit: BARAN1_0874; 3-isopropylmalate/(R)-2-methylmalate dehydratase small subunit: lysU_leuD.
Itaconate <=> Itaconyl-CoA. ATP + Itaconate + CoA <=> ADP + Orthophosphate + Itaconyl-CoA (R02404, EC 6.2.1.5). Catalysed by succinyl-CoA synthetase alpha subunit: sucD (BARAN1_0452); succinyl-CoA synthetase beta subunit: sucC (BARAN1_1034).
